Pathway: Two-component system - Svornostia abyssi
KEGG pathway pbaj02020
Organism: Svornostia abyssi (Prokaryotes > Bacteria > Actinomycetota > Svornostia)
Genes are placed on KEGG's reference pathway by orthology. The organism may not use every step.
Class: Environmental Information Processing > Signal transduction

## Interactions and regulation (reference wiring, genes placed by orthology)
  Key: -> activation, -| inhibition, => induced expression, =| repressed expression, --- binding, -+- dissociation, ..> indirect effect, -/- lost interaction, ... state change.
  LRS13_09645 [regX3] => LRS13_11740 [ALP]; LRS13_07545 [pstS]/LRS13_13160 [pstS]/LRS13_13190 [pstS]
  Potassium cation -> LRS13_12015 [kdpD]/LRS13_12045 [kdpD]
  LRS13_12015 [kdpD]/LRS13_12045 [kdpD] -> LRS13_12040 [kdpE] (phosphorylation)
  LRS13_12040 [kdpE] => kdpA; kdpB

## Genes
  LRS13_11740: alkaline phosphatase [K01077; EC 3.1.3.1]
  LRS13_10935: alkaline phosphatase
  family: protein [K01113; EC 3.1.3.1]
  [EC:3.1.3.1]
  LRS13_09645: response regulator transcription factor [K07776]
  LRS13_07545: substrate-binding domain-containing protein [K02040]
  LRS13_13160: phosphate ABC transporter substrate-binding protein [K02040]
  LRS13_13190: PstS family phosphate ABC transporter substrate-binding protein [K02040]
  LRS13_04020: flagellin FliC [K02406]
  LRS13_04420: flagellin FliC [K02406]
  LRS13_04425: flagellin FliC [K02406]
  LRS13_04140: FliA/WhiG family RNA polymerase sigma factor [K02405]
  whiG (LRS13_15740): RNA polymerase sigma factor WhiG [K02405]
  LRS13_17120: FliA/WhiG family RNA polymerase sigma factor [K02405]
  LRS13_04315: MotA/TolQ/ExbB proton channel family protein [K02556]
  LRS13_12015: histidine kinase [K07646; EC 2.7.13.3]
  LRS13_12045: DUF4118 domain-containing protein [K07646; EC 2.7.13.3]
  LRS13_12040: response regulator transcription factor [K07667]
  kdpA (LRS13_12035): potassium-transporting ATPase subunit KdpA [K01546]
  kdpB (LRS13_12020): potassium-transporting ATPase subunit KdpB [K01547; EC 7.2.2.6]
  LRS13_12025: potassium-transporting ATPase subunit
